RNA polymerase - Cotesia typhae
KEGG pathway ctyp03020
Organism: Cotesia typhae (Eukaryotes > Animals > Insects > Hymenoptera)
Projected from a reference pathway through KEGG orthologs, so not all of it need apply to this organism.
Only part of this genome's gene assignments is listed here.
Class: Genetic Information Processing > Transcription

Genes:
  Rpi12 (141526996): DNA-directed RNA polymerase I subunit RPA12 [K03000]
  141528046: DNA-directed RNA polymerase I subunit RPA49 [K03005]
  Rpii215 (141531141): (RefSeq) RNA polymerase II subunit RpII215 [K03006; EC 2.7.7.6]
  Rpb10 (141528535): DNA-directed RNA polymerases I, II, and III subunit RPABC5 [K03007]
  Rpb11 (141532002): DNA-directed RNA polymerase II subunit RPB11 [K03008]
  Rpb12 (141534436): DNA-directed RNA polymerases I, II, and III subunit RPABC4 [K03009]
  Rpii140 (141528345): (RefSeq) RNA polymerase II subunit RpII140 [K03010; EC 2.7.7.6]
  Rpii33 (141531550): DNA-directed RNA polymerase II subunit RPB3 [K03011]
  Rpb5 (141534768): DNA-directed RNA polymerases I, II, and III subunit RPABC1 [K03013]
  Rpii18 (141532784): DNA-directed RNA polymerases I, II, and III subunit RPABC2 [K03014]
  Rpb7 (141535722): DNA-directed RNA polymerase II subunit RPB7 [K03015]
  141529560: DNA-directed RNA polymerases I, II, and III subunit RPABC3 [K03016]
  Rpb8 (141531128): DNA-directed RNA polymerases I, II, and III subunit RPABC3 [K03016]
  141530292: DNA-directed RNA polymerase III subunit RPC1-like [K03018; EC 2.7.7.6]
  Polr3k (141536576): DNA-directed RNA polymerase III subunit RPC11 [K03019]
  L(2)37cg (141533082): DNA-directed RNA polymerases I and III subunit RPAC2 [K03020]
  Rpiii128 (141529686): DNA-directed RNA polymerase III subunit RPC2 [K03021; EC 2.7.7.6]
  Polr3h (141526354): DNA-directed RNA polymerase III subunit RPC8 [K03022]
  Polr3c (141526173): DNA-directed RNA polymerase III subunit RPC3 [K03023]
  Polr3g (141526978): DNA-directed RNA polymerase III subunit RPC7 [K03024]
  Polr3f (141530792): DNA-directed RNA polymerase III subunit RPC6 [K03025]
  Rpiiic53 (141530631): DNA-directed RNA polymerase III subunit RPC4 [K03026]
  Polr1c (141523897): DNA-directed RNA polymerases I and III subunit RPAC1 [K03027]
  Polr3e (141525010): DNA-directed RNA polymerase III subunit RPC5 [K14721]
  Crcp (141527807): DNA-directed RNA polymerase III subunit RPC9 [K25304]
